Organism: Zea mays M162W
Source: MaizeGDB_E2P2_M162W E2P2 pathway table (computationally predicted pathway/genome database)

Reaction steps:
1. L-serine + a tetrahydrofolate <=> glycine + a 5,10-methylenetetrahydrofolate + H2O (EC 2.1.2.1)
   enzyme: glycine hydroxymethyltransferase, encoded by Zm00033ab031900, Zm00033ab043750, Zm00033ab043760, Zm00033ab059420, Zm00033ab089070, Zm00033ab154420, Zm00033ab179880, Zm00033ab337510, Zm00033ab365410, Zm00033ab387850, Zm00033ab408450

Genes (11): Zm00033ab031900, Zm00033ab043750, Zm00033ab043760, Zm00033ab059420, Zm00033ab089070, Zm00033ab154420, Zm00033ab179880, Zm00033ab337510, Zm00033ab365410, Zm00033ab387850, Zm00033ab408450

Pathway name: glycine biosynthesis I

Identifier: GLYSYN-PWY
Pathway class: Glycine Biosynthesis
Linked pathways: L-serine -> L-serine biosynthesis I
Evidence in the reference record: experimental

Summary (from the reference record of this pathway):
General Background Saccharomyces cerevisiae can biosynthesize glycine via three different pathways. When the cells are grown with glucose as the carbon source, two alternative pathways operate. In one pathway L-threonine aldolase, encoded by GLY1, produces glycine from L-threonine (which is produced from the glycolytic intermediate oxaloacetate) (see glycine biosynthesis IV). In the other pathway glycine is formed from L-serine (a product of 3-phospho-D-glycerate, another glycolytic intermediate) via two serine hydroxymethyltransferases - a cytosolic enzyme (SHMT2) and a mitochondrial enzyme (SHMT1) (see glycine biosynthesis I). The two isoforms are reported to work in opposite directions, depending on the culture conditions [PMID 9398220]. When the cells are grown with a non-fermentable carbon source, such as ethanol and acetate, glycine is produced from glyoxylate, a product of the glyoxylate cycle, by the enzyme alanine--glyoxylate aminotransferase 1 (see glycine biosynthesis III). About This Pathway This single reaction pathway, catalyzed by serine hydroxymethyltransferase, is the major pathway for biosynthesis of glycine in Escherichia coli K-12, and the main source for one carbon units, which are stored in the form of 5,10-methylenetetrahydropteroyl mono-L-glutamate. In Saccharomyces cerevisiae, mitochondrial and cytoplasmic serine hydroxymethyltransferase (SHMT) isozymes are encoded by distinct nuclear genes (SHM1 and SHM2). As in Escherichia coli, SHMT is the major provider of not only glycine, but also of one-carbon units [PMID 9398220]. When yeast was grown on L-serine as the primary one-carbon source, the cytoplasmic isozyme was the main provider of glycine and one-carbon groups for purine synthesis. When grown on glycine, the mitochondrial SHMT was the predominant isozyme catalyzing the synthesis of serine from glycine and one-carbon units. However, when both serine and glycine were present, the mitochondrial SHMT made a significant contribution of one-carbon units, but not glycine, for purine synthesis [PMID 9398220].
